Target: Hsd3b7
Organism: Mus musculus (translated from human by orthology)
Identifier: Q9EQC1
Protein name: 3 beta-hydroxysteroid dehydrogenase type 7

Regulation collected from pathway and interaction resources:
- Binding partners, no direction known: Krtap10-10 [HuRI, IntAct; PMID 25416956, 32296183]; Krtap10-20 [HuRI, IntAct; PMID 25416956, 32296183]; Krtap10-21 [HuRI, IntAct; PMID 25416956, 32296183]; Krtap10-22 [HuRI, IntAct; PMID 25416956, 32296183]; Krtap10-23 [HuRI, IntAct; PMID 25416956, 32296183]; Krtap10-24 [HuRI, IntAct; PMID 25416956, 32296183]; Krtap10-25 [HuRI, IntAct; PMID 25416956, 32296183]; Krtap10-26 [HuRI, IntAct; PMID 25416956, 32296183]; Krtap10-27 [HuRI, IntAct; PMID 25416956, 32296183]; Krtap10-28 [HuRI, IntAct; PMID 25416956, 32296183]; Krtap10-29 [HuRI, IntAct; PMID 25416956, 32296183]; Krtap10-30 [HuRI, IntAct; PMID 25416956, 32296183]; Krtap10-31 [HuRI, IntAct; PMID 25416956, 32296183]; Krtap10-32 [HuRI, IntAct; PMID 25416956, 32296183]; Krtap10-33 [HuRI, IntAct; PMID 25416956, 32296183]; Krtap10-34 [HuRI, IntAct; PMID 25416956, 32296183]; Krtap10-4 [HuRI, IntAct; PMID 25416956, 32296183]